Amino acids and related molecules in Arenimonas metalli CF5 1
Subsystem of EMBL GEMs Arenimonas metalli CF5 1, a genome-scale metabolic model of Arenimonas metalli CF5 1. It holds 9 reactions and 4 genes.
The model file names no subsystems; reactions are grouped by the subsystem or pathway that their identifiers have in BiGG, VMH, KEGG or MetaCyc, so a group may be only a fragment of its pathway.

1. Arginase, EC 3.5.3.1
   L-Arginine + H2O → Urea + L Ornithine  (cytosol)
   Genes: WP_034214405.1

2. Ornithine transacetylase, EC 2.3.1.35
   N2-Acetyl-L-ornithine + L-Glutamate ⇌ N-Acetyl-L-glutamate + L Ornithine  (cytosol)

3. Formimidoylglutamase, EC 3.5.3.8
   H2O + N-Formimidoyl-L-glutamate → L-Glutamate + Formamide  (cytosol)

4. Histidinol phosphate transaminase, EC 2.6.1.9
   L-Glutamate + 3-(Imidazol-4-yl)-2-oxopropyl phosphate → 2-Oxoglutarate + H+ + L-Histidinol phosphate  (cytosol)
   Genes: WP_034211097.1

5. Methylmalonate semialdehyde dehydrogenase  acylating
   Coenzyme A + Nicotinamide adenine dinucleotide + S Methylmalonate semialdehyde → CO2 + Nicotinamide adenine dinucleotide - reduced + Propanoyl-CoA  (cytosol)

6. Tryptophanase  L cysteine, EC 4.4.1.1, 4.4.1.28, 4.4.1.8
   L-Cysteine + H2O → H+ + Hydrogen sulfide + Ammonium + Pyruvate  (cytosol)
   Genes: WP_034214444.1

7. 2 keto 4 methylthiobutyrate transamination
   L-Aspartate + 2-keto-4-methylthiobutyrate → L-Methionine + Oxaloacetate  (cytosol)

8. L methionine R oxide  H2O2
   Hydrogen peroxide + L-Methionine → H2O + L methionine R oxide  (cytosol)
   Genes: WP_034215549.1

9. L methionine R oxide reductase  trdrd
   Reduced thioredoxin + L methionine R oxide → H2O + L-Methionine + Oxidized thioredoxin  (cytosol)
   Genes: WP_034215549.1